Thiamine metabolism - Thiomicrorhabdus xiamenensis
KEGG pathway txa00730
Organism: Thiomicrorhabdus xiamenensis (Prokaryotes > Bacteria > other Gammaproteobacteria > Thiomicrorhabdus)
Genes are placed on KEGG's reference pathway by orthology. The organism may not use every step.
Class: Metabolism > Metabolism of cofactors and vitamins

Thiamine biosynthesis, prokaryotes, AIR (+ DXP/glycine) => TMP/TPP (module M00895, partly present):
(1) Sulfur-carrier protein => Adenylyl-[sulfur-carrier protein]. Reaction R07459. No gene is listed for this step.
(2) Adenylyl-[sulfur-carrier protein] => Thiocarboxy-[sulfur-carrier protein]. [Enzyme]-S-sulfanylcysteine + Adenylyl-[sulfur-carrier protein] + Reduced acceptor <=> AMP + Thiocarboxy-[sulfur-carrier protein] + [Enzyme]-cysteine + Acceptor (R07461, EC 2.8.1.4). Catalysed by tRNA uracil 4-sulfurtransferase: thiI (HQN79_08510).
(3) New starting compound: Glycine => Iminoglycine. Glycine + Oxygen <=> Iminoglycine + Hydrogen peroxide (R07463, EC 1.4.3.19). Catalysed by glycine oxidase: HQN79_06650.
(4) 1-Deoxy-D-xylulose 5-phosphate + Iminoglycine + Thiocarboxy-[sulfur-carrier protein] => 2-[(2R,5Z)-2-Carboxy-4-methylthiazol-5(2H)-ylidene]ethyl phosphate. 1-Deoxy-D-xylulose 5-phosphate + Iminoglycine + Thiocarboxy-[sulfur-carrier protein] <=> 2-[(2R,5Z)-2-Carboxy-4-methylthiazol-5(2H)-ylidene]ethyl phosphate + Sulfur-carrier protein + 2 H2O (R10247, EC 2.8.1.10). Catalysed by thiazole synthase: HQN79_06640.
(5) 2-[(2R,5Z)-2-Carboxy-4-methylthiazol-5(2H)-ylidene]ethyl phosphate => 2-(2-Carboxy-4-methylthiazol-5-yl)ethyl phosphate. Reaction R09977. No gene is listed for this step.
(6) New starting compound: Aminoimidazole ribotide => 4-Amino-2-methyl-5-(phosphooxymethyl)pyrimidine. Aminoimidazole ribotide + S-Adenosyl-L-methionine <=> 4-Amino-2-methyl-5-(phosphooxymethyl)pyrimidine + 5'-Deoxyadenosine + L-Methionine + Formate + CO (R03472, EC 4.1.99.17). Catalysed by phosphomethylpyrimidine synthase: thiC (HQN79_06655).
(7) 4-Amino-2-methyl-5-(phosphooxymethyl)pyrimidine => 4-Amino-5-hydroxymethyl-2-methylpyrimidine diphosphate. ATP + 4-Amino-2-methyl-5-(phosphooxymethyl)pyrimidine <=> ADP + 4-Amino-5-hydroxymethyl-2-methylpyrimidine diphosphate (R04509, EC 2.7.4.7). Catalysed by hydroxymethylpyrimidine/phosphomethylpyrimidine kinase: thiD (HQN79_00705).
(8) 4-Amino-5-hydroxymethyl-2-methylpyrimidine diphosphate + 2-(2-Carboxy-4-methylthiazol-5-yl)ethyl phosphate => Thiamin monophosphate. 4-Amino-5-hydroxymethyl-2-methylpyrimidine diphosphate + 2-(2-Carboxy-4-methylthiazol-5-yl)ethyl phosphate <=> Thiamin monophosphate + Diphosphate + CO2 (R10712, EC 2.5.1.3). Catalysed by thiamine-phosphate pyrophosphorylase: HQN79_07775.
(9) Thiamin monophosphate => Thiamin diphosphate. ATP + Thiamin monophosphate <=> ADP + Thiamin diphosphate (R00617, EC 2.7.4.16). Catalysed by thiamine-monophosphate kinase: thiL (HQN79_07485).

Thiamine salvage pathway, HMP/HET => TMP (module M00899, partly present):
(1) 5-(2-Hydroxyethyl)-4-methylthiazole => 4-Methyl-5-(2-phosphooxyethyl)thiazole. Reaction R04448. No gene is listed for this step.
(2) New starting compound: 4-Amino-5-hydroxymethyl-2-methylpyrimidine => 4-Amino-2-methyl-5-(phosphooxymethyl)pyrimidine. ATP + 4-Amino-5-hydroxymethyl-2-methylpyrimidine <=> ADP + 4-Amino-2-methyl-5-(phosphooxymethyl)pyrimidine (R03471, EC 2.7.1.49). Catalysed by hydroxymethylpyrimidine/phosphomethylpyrimidine kinase: thiD.
(3) 4-Amino-2-methyl-5-(phosphooxymethyl)pyrimidine => 4-Amino-5-hydroxymethyl-2-methylpyrimidine diphosphate. Reaction R04509 (thiD), as in step 7 of module M00895.
(4) 4-Amino-5-hydroxymethyl-2-methylpyrimidine diphosphate + 4-Methyl-5-(2-phosphooxyethyl)thiazole => Thiamin monophosphate. 4-Amino-5-hydroxymethyl-2-methylpyrimidine diphosphate + 4-Methyl-5-(2-phosphooxyethyl)thiazole <=> Diphosphate + Thiamin monophosphate (R03223, EC 2.5.1.3). Catalysed by thiamine-phosphate pyrophosphorylase: HQN79_07775.

Further reactions:
Thiamin monophosphate => Thiamine. Thiamin monophosphate + H2O <=> Thiamine + Orthophosphate (R02135, EC 3.1.3.100). Catalysed by ribosome biogenesis GTPase / thiamine phosphate phosphatase: rsgA (HQN79_03935).
Thiamin diphosphate => Thiamin monophosphate. Thiamin diphosphate + H2O <=> Thiamin monophosphate + Orthophosphate (R00615, EC 3.6.1.-). Catalysed by ribosome biogenesis GTPase / thiamine phosphate phosphatase: rsgA.
Thiamin diphosphate => Thiamin triphosphate. Thiamin diphosphate + ADP <=> Thiamin triphosphate + AMP (R11319, EC 2.7.4.3). Catalysed by adenylate kinase: adk (HQN79_11250).
